# Nonribosomal peptide structures - Bacillus albus
KEGG pathway balu01054
Organism: Bacillus albus (Prokaryotes > Bacteria > Bacilli > Bacillus)
The steps and any description are KEGG's general ones. This genome's genes are matched to them by orthology.
Class: Metabolism > Metabolism of terpenoids and polyketides

Genes:
  QRY64_01330: amino acid adenylation domain-containing protein [K15654]
  QRY64_01325: amino acid adenylation domain-containing protein [K15655]
  QRY64_15365: aspartate/glutamate racemase family protein [K01779; EC 5.1.1.13]
